Phenylalanine metabolism - Cellulomonas palmilytica
KEGG pathway cpal00360
Organism: Cellulomonas palmilytica (Prokaryotes > Bacteria > Actinomycetota > Cellulomonas)
Projected from a reference pathway through KEGG orthologs, so not all of it need apply to this organism.
Class: Metabolism > Amino acid metabolism

Reactions
  trans-Cinnamate => cis-3-(3-Carboxyethenyl)-3,5-cyclohexadiene-1,2-diol. trans-Cinnamate + Oxygen + NADH + H+ <=> cis-3-(3-Carboxyethenyl)-3,5-cyclohexadiene-1,2-diol + NAD+ (R06783, EC 1.14.12.19). Catalysed by 3-phenylpropionate/trans-cinnamate dioxygenase ferredoxin reductase component: F1D97_12370, F1D97_15595; 3-phenylpropionate/trans-cinnamate dioxygenase ferredoxin component: F1D97_10570.
  Phenylpropanoate => cis-3-(Carboxy-ethyl)-3,5-cyclo-hexadiene-1,2-diol. Phenylpropanoate + Oxygen + NADH + H+ <=> cis-3-(Carboxy-ethyl)-3,5-cyclo-hexadiene-1,2-diol + NAD+ (R06782, EC 1.14.12.19). Catalysed by 3-phenylpropionate/trans-cinnamate dioxygenase ferredoxin reductase component: F1D97_12370, F1D97_15595; 3-phenylpropionate/trans-cinnamate dioxygenase ferredoxin component: F1D97_10570.
  Phenylpyruvate <=> L-Phenylalanine. L-Phenylalanine + 2-Oxoglutarate <=> Phenylpyruvate + L-Glutamate (R00694, EC 2.6.1.1, 2.6.1.9). Catalysed by aspartate aminotransferase: F1D97_16420; histidinol-phosphate aminotransferase: hisC (F1D97_02850), F1D97_10235.
